One subsystem of Hypericibacter-adhaerens (paromita98/RECONSTRUCTION-OF-GENOME-SCALE-METABOLIC-MODEL), a genome-scale metabolic model of Hypericibacter adhaerens: 19 reactions and 2 genes.

- CoA + 3-Oxoadipyl-CoA → Acetyl-CoA + Succinyl-CoA in the cytosol. Succinyl-CoA:acetyl-CoA C-acyltransferase (EC 2.3.1.9, 2.3.1.16), encoded by NZ_CP042582_1_4502391_4503671 or NZ_CP042582_1_4973085_4971922. KEGG R00829; MetaNetX MNXR94967.
- Acetyl-CoA + Propionyl-CoA ⇌ CoA + 2-Methylacetoacetyl-CoA in the cytosol. acetyl-CoA:propanoyl-CoA 2-C-acetyltransferase (EC 2.3.1.9, 2.3.1.16), encoded by NZ_CP042582_1_4502391_4503671 or NZ_CP042582_1_4973085_4971922. KEGG R00927; MetaNetX MNXR95195.
- Acetyl-CoA + Butyryl-CoA ⇌ CoA + 3-Oxohexanoyl-CoA in the cytosol. butanoyl-CoA:acetyl-CoA C-butanoyltransferase (EC 2.3.1.9, 2.3.1.16), encoded by NZ_CP042582_1_4502391_4503671 or NZ_CP042582_1_4973085_4971922. KEGG R01177; MetaNetX MNXR95196.
- Acetyl-CoA + Octanoyl-CoA ⇌ CoA + 3-Oxodecanoyl-CoA in the cytosol. Octanoyl-CoA:acetyl-CoA C-acyltransferase (EC 2.3.1.9, 2.3.1.16), encoded by NZ_CP042582_1_4502391_4503671 or NZ_CP042582_1_4973085_4971922. KEGG R03778; MetaNetX MNXR95198.
- Acetyl-CoA + Myristoyl-CoA ⇌ CoA + 3-Oxopalmitoyl-CoA in the cytosol. myristoyl-CoA:acetylCoA C-myristoyltransferase (EC 2.3.1.9, 2.3.1.16), encoded by NZ_CP042582_1_4502391_4503671 or NZ_CP042582_1_4973085_4971922. KEGG R03991; MetaNetX MNXR95203.
- Acetyl-CoA + Decanoyl-CoA ⇌ CoA + 3-Oxododecanoyl-CoA in the cytosol. Decanoyl-CoA:acetyl-CoA C-acyltransferase (EC 2.3.1.9, 2.3.1.16), encoded by NZ_CP042582_1_4502391_4503671 or NZ_CP042582_1_4973085_4971922. KEGG R04742; MetaNetX MNXR95200.
- Acetyl-CoA + Hexanoyl-CoA ⇌ CoA + 3-Oxooctanoyl-CoA in the cytosol. Hexanoyl-CoA:acetyl-CoA C-acyltransferase (EC 2.3.1.9, 2.3.1.16), encoded by NZ_CP042582_1_4502391_4503671 or NZ_CP042582_1_4973085_4971922. KEGG R04747; MetaNetX MNXR109092.
- CoA + Benzoyl acetyl-CoA ⇌ H+ + Acetyl-CoA + Benzoyl-CoA in the cytosol. rxn03796 (EC 2.3.1.9, 2.3.1.16), encoded by NZ_CP042582_1_4502391_4503671 or NZ_CP042582_1_4973085_4971922. KEGG R05506; MetaNetX MNXR109642.
- Acetyl-CoA + Acyl-CoA ⇌ CoA + 3-Oxoacyl-CoA in the cytosol. Acyl-CoA:acetyl-CoA C-acyltransferase (EC 2.3.1.9, 2.3.1.16), encoded by NZ_CP042582_1_4502391_4503671 or NZ_CP042582_1_4973085_4971922. KEGG R00391; MetaNetX MNXR100928.
- Acetyl-CoA + Lauroyl-CoA ⇌ CoA + 3-Oxotetradecanoyl-CoA in the cytosol. Lauroyl-CoA:acetyl-CoA C-acyltransferase (EC 2.3.1.9, 2.3.1.16), encoded by NZ_CP042582_1_4502391_4503671 or NZ_CP042582_1_4973085_4971922. KEGG R03858; MetaNetX MNXR95201.
- Acetyl-CoA + OPC6-CoA ⇌ CoA + 3-Oxo-OPC8-CoA in the cytosol. rxn07681 (EC 2.3.1.9, 2.3.1.16), encoded by NZ_CP042582_1_4502391_4503671 or NZ_CP042582_1_4973085_4971922. KEGG R07891; MetaNetX MNXR111474.
- Acetyl-CoA + OPC4-CoA ⇌ CoA + 3-Oxo-OPC6-CoA in the cytosol. rxn07685 (EC 2.3.1.9, 2.3.1.16), encoded by NZ_CP042582_1_4502391_4503671 or NZ_CP042582_1_4973085_4971922. KEGG R07895; MetaNetX MNXR111478.
- Acetyl-CoA + (+)-7-Isojasmonic acid CoA ⇌ CoA + 3-Oxo-OPC4-CoA in the cytosol. rxn07689 (EC 2.3.1.9, 2.3.1.16), encoded by NZ_CP042582_1_4502391_4503671 or NZ_CP042582_1_4973085_4971922. KEGG R07899; MetaNetX MNXR111482.
- Acetyl-CoA + (4Z,7Z,10Z,13Z,16Z,19Z)-Docosahexaenoyl-CoA ⇌ CoA + (6Z,9Z,12Z,15Z,18Z,21Z)-3-Oxotetracosahexa-6,9,12,15,18,21-enoyl-CoA in the cytosol. rxn07727 (EC 2.3.1.9, 2.3.1.16), encoded by NZ_CP042582_1_4502391_4503671 or NZ_CP042582_1_4973085_4971922. KEGG R07937; MetaNetX MNXR111520.
- Acetyl-CoA + (4Z,7Z,10Z,13Z,16Z)-Docosapentaenoyl-CoA ⇌ CoA + (6Z,9Z,12Z,15Z,18Z)-3-Oxotetracosapenta-6,9,12,15,18-enoyl-CoA in the cytosol. rxn07743 (EC 2.3.1.9, 2.3.1.16), encoded by NZ_CP042582_1_4502391_4503671 or NZ_CP042582_1_4973085_4971922. KEGG R07953; MetaNetX MNXR111536.
- CoA + 7-Methyl-3-oxo-6-octenoyl-CoA ⇌ Acetyl-CoA + 5-Methylhex-4-enoyl-CoA in the cytosol. 7-methyl-3-oxo-6-octenoyl-CoA:acetyl-CoA C-acyltransferase (EC 2.3.1.9, 2.3.1.16), encoded by NZ_CP042582_1_4502391_4503671 or NZ_CP042582_1_4973085_4971922. KEGG R08091; MetaNetX MNXR111670.
- CoA + 5-Methyl-3-oxo-4-hexenoyl-CoA ⇌ H+ + Acetyl-CoA + Dimethylacryloyl-CoA in the cytosol. 3-methylcrotonyl-CoA:acetyl-CoA C-acyltransferase (EC 2.3.1.9, 2.3.1.16), encoded by NZ_CP042582_1_4502391_4503671 or NZ_CP042582_1_4973085_4971922. KEGG R08095; MetaNetX MNXR111674.
- CoA + 3alpha,7alpha-Dihydroxy-5beta-24-oxocholestanoyl-CoA → Propionyl-CoA + Chenodeoxyglycocholoyl-CoA in the cytosol. acetyl-CoA C-acyltransferase, putative / 3-ketoacyl-CoA thiolase, putative (EC 2.3.1.9, 2.3.1.16), encoded by NZ_CP042582_1_4502391_4503671 or NZ_CP042582_1_4973085_4971922.
- CoA + 3-Oxostearoyl-CoA → H+ + Acetyl-CoA + Palmitoyl-CoA in the cytosol. 3-ketoacyl-CoA thiolase (EC 2.3.1.9, 2.3.1.16), encoded by NZ_CP042582_1_4502391_4503671 or NZ_CP042582_1_4973085_4971922.

Subsystem: 10-trans-heptadecenoyl-CoA degradation (MFE-dependent, yeast)